Organism: Cristinia sonorae. Proteins placed by automatic annotation (unreviewed entries).

Sub-pathway: CO(2) and NH(3) from urea (urease route)
Step 1 of 1: urease (EC 3.5.1.5). Genes: BXZ70DRAFT_894086 (A0A8K0XPU8)
  urea + 2 H2O + H(+) = hydrogencarbonate + 2 NH4(+) [RHEA:20557]

Pathway: urea degradation (nitrogen metabolism) in Cristinia sonorae.
